Fatty acid biosynthesis - Saccharothrix espanaensis
KEGG pathway sesp00061
Organism: Saccharothrix espanaensis (Prokaryotes > Bacteria > Actinomycetota > Saccharothrix)
Derived from the reference map by orthology, which does not show that the pathway is active here.
Class: Metabolism > Lipid metabolism

Fatty acid biosynthesis, initiation (module M00082, partly present):
1) Acetyl-CoA <=> Malonyl-CoA. ATP + Acetyl-CoA + HCO3- <=> ADP + Orthophosphate + Malonyl-CoA (R00742, EC 6.4.1.2). Catalysed by acetyl-CoA/propionyl-CoA/long-chain acyl-CoA carboxylase, biotin carboxylase, biotin carboxyl carrier protein: bccA (BN6_76770), BN6_48350, BN6_54840.
2) Malonyl-CoA => Malonyl-[acyl-carrier protein]. Malonyl-CoA + Acyl-carrier protein <=> CoA + Malonyl-[acyl-carrier protein] (R01626, EC 2.3.1.39). Catalysed by [acyl-carrier-protein] S-malonyltransferase: fabD (BN6_15750).
3) From the substrate of step 1: Acetyl-CoA => Acetyl-[acyl-carrier protein]. Reaction R01624. No gene is listed for this step.
4) Acetyl-[acyl-carrier protein] + Malonyl-[acyl-carrier protein] => Acetoacetyl-[acp]. Acetyl-[acyl-carrier protein] + Malonyl-[acyl-carrier protein] <=> Acetoacetyl-[acp] + CO2 + Acyl-carrier protein (R04355, EC 2.3.1.179). Catalysed by 3-oxoacyl-[acyl-carrier-protein] synthase II: fabF1 (BN6_15720), BN6_21330, fabF3 (BN6_32240), BN6_33460.
* Alternative to steps 3-4: Acetyl-CoA + Malonyl-[acyl-carrier protein] => Acetoacetyl-[acp]. Acetyl-CoA + Malonyl-[acyl-carrier protein] <=> Acetoacetyl-[acp] + CoA + CO2 (R10707, EC 2.3.1.180). Catalysed by 3-oxoacyl-[acyl-carrier-protein] synthase III: fabH1-1 (BN6_15740), BN6_21210, fabH6 (BN6_51140), fabH4 (BN6_35430), fabH5 (BN6_35480), fabH2 (BN6_32360), BN6_33700.

Further reactions:
* Acetoacetyl-[acp] <=> (3R)-3-Hydroxybutanoyl-[acyl-carrier protein]. (3R)-3-Hydroxybutanoyl-[acyl-carrier protein] + NADP+ <=> Acetoacetyl-[acp] + NADPH + H+ (R04533, EC 1.1.1.100). Catalysed by 3-oxoacyl-[acyl-carrier protein] reductase: fabG1 (BN6_01460), BN6_19360, BN6_59290, BN6_69910, BN6_61160, BN6_83720, fabG5 (BN6_52760), BN6_32300, BN6_34190, BN6_35950, BN6_82230, BN6_41050, BN6_61780.
* (3R)-3-Hydroxybutanoyl-[acyl-carrier protein] <=> But-2-enoyl-[acyl-carrier protein]. (3R)-3-Hydroxybutanoyl-[acyl-carrier protein] <=> But-2-enoyl-[acyl-carrier protein] + H2O (R04428, EC 4.2.1.59). Catalysed by 3-hydroxyacyl-[acyl-carrier-protein] dehydratase: BN6_32280, BN6_32290.
* Butyryl-[acp] + Malonyl-[acyl-carrier protein] => 3-Oxohexanoyl-[acp]. Butyryl-[acp] + Malonyl-[acyl-carrier protein] <=> 3-Oxohexanoyl-[acp] + CO2 + Acyl-carrier protein (R04952, EC 2.3.1.179). Catalysed by 3-oxoacyl-[acyl-carrier-protein] synthase II: fabF1, BN6_21330, fabF3, BN6_33460.
* 3-Oxohexanoyl-[acp] <=> (3R)-3-Hydroxyhexanoyl-[acyl-carrier protein]. (3R)-3-Hydroxyhexanoyl-[acyl-carrier protein] + NADP+ <=> 3-Oxohexanoyl-[acp] + NADPH + H+ (R04953, EC 1.1.1.100). Catalysed by 3-oxoacyl-[acyl-carrier protein] reductase: fabG1, BN6_19360, BN6_59290, BN6_69910, BN6_61160, BN6_83720, fabG5, BN6_32300, BN6_34190, BN6_35950, BN6_82230, BN6_41050, BN6_61780.
* (3R)-3-Hydroxyhexanoyl-[acyl-carrier protein] <=> trans-Hex-2-enoyl-[acp]. (3R)-3-Hydroxyhexanoyl-[acyl-carrier protein] <=> trans-Hex-2-enoyl-[acp] + H2O (R04954, EC 4.2.1.59). Catalysed by 3-hydroxyacyl-[acyl-carrier-protein] dehydratase: BN6_32280, BN6_32290.
* Hexanoyl-[acp] + Malonyl-[acyl-carrier protein] => 3-Oxooctanoyl-[acp]. Hexanoyl-[acp] + Malonyl-[acyl-carrier protein] <=> 3-Oxooctanoyl-[acp] + CO2 + Acyl-carrier protein (R04957, EC 2.3.1.179). Catalysed by 3-oxoacyl-[acyl-carrier-protein] synthase II: fabF1, BN6_21330, fabF3, BN6_33460.
* 3-Oxooctanoyl-[acp] <=> (3R)-3-Hydroxyoctanoyl-[acyl-carrier protein]. (3R)-3-Hydroxyoctanoyl-[acyl-carrier protein] + NADP+ <=> 3-Oxooctanoyl-[acp] + NADPH + H+ (R04536, EC 1.1.1.100). Catalysed by 3-oxoacyl-[acyl-carrier protein] reductase: fabG1, BN6_19360, BN6_59290, BN6_69910, BN6_61160, BN6_83720, fabG5, BN6_32300, BN6_34190, BN6_35950, BN6_82230, BN6_41050, BN6_61780.
* (3R)-3-Hydroxyoctanoyl-[acyl-carrier protein] <=> trans-Oct-2-enoyl-[acp]. (3R)-3-Hydroxyoctanoyl-[acyl-carrier protein] <=> trans-Oct-2-enoyl-[acp] + H2O (R04537, EC 4.2.1.59). Catalysed by 3-hydroxyacyl-[acyl-carrier-protein] dehydratase: BN6_32280, BN6_32290.
* Octanoyl-[acp] + Malonyl-[acyl-carrier protein] => 3-Oxodecanoyl-[acp]. Octanoyl-[acp] + Malonyl-[acyl-carrier protein] <=> 3-Oxodecanoyl-[acp] + CO2 + Acyl-carrier protein (R04960, EC 2.3.1.179). Catalysed by 3-oxoacyl-[acyl-carrier-protein] synthase II: fabF1, BN6_21330, fabF3, BN6_33460.
* 3-Oxodecanoyl-[acp] <=> (3R)-3-Hydroxydecanoyl-[acyl-carrier protein]. (3R)-3-Hydroxydecanoyl-[acyl-carrier protein] + NADP+ <=> 3-Oxodecanoyl-[acp] + NADPH (R04534, EC 1.1.1.100). Catalysed by 3-oxoacyl-[acyl-carrier protein] reductase: fabG1, BN6_19360, BN6_59290, BN6_69910, BN6_61160, BN6_83720, fabG5, BN6_32300, BN6_34190, BN6_35950, BN6_82230, BN6_41050, BN6_61780.
* (3R)-3-Hydroxydecanoyl-[acyl-carrier protein] <=> trans-Dec-2-enoyl-[acp]. (3R)-3-Hydroxydecanoyl-[acyl-carrier protein] <=> trans-Dec-2-enoyl-[acp] + H2O (R04535, EC 4.2.1.59). Catalysed by 3-hydroxyacyl-[acyl-carrier-protein] dehydratase: BN6_32280, BN6_32290.
* Decanoyl-[acp] + Malonyl-[acyl-carrier protein] => 3-Oxododecanoyl-[acp]. Decanoyl-[acp] + Malonyl-[acyl-carrier protein] <=> 3-Oxododecanoyl-[acp] + CO2 + Acyl-carrier protein (R04963, EC 2.3.1.179). Catalysed by 3-oxoacyl-[acyl-carrier-protein] synthase II: fabF1, BN6_21330, fabF3, BN6_33460.
* 3-Oxododecanoyl-[acp] <=> (3R)-3-Hydroxydodecanoyl-[acyl-carrier protein]. (3R)-3-Hydroxydodecanoyl-[acyl-carrier protein] + NADP+ <=> 3-Oxododecanoyl-[acp] + NADPH + H+ (R04964, EC 1.1.1.100). Catalysed by 3-oxoacyl-[acyl-carrier protein] reductase: fabG1, BN6_19360, BN6_59290, BN6_69910, BN6_61160, BN6_83720, fabG5, BN6_32300, BN6_34190, BN6_35950, BN6_82230, BN6_41050, BN6_61780.
* (3R)-3-Hydroxydodecanoyl-[acyl-carrier protein] <=> trans-Dodec-2-enoyl-[acp]. (3R)-3-Hydroxydodecanoyl-[acyl-carrier protein] <=> trans-Dodec-2-enoyl-[acp] + H2O (R04965, EC 4.2.1.59). Catalysed by 3-hydroxyacyl-[acyl-carrier-protein] dehydratase: BN6_32280, BN6_32290.
* Dodecanoyl-[acyl-carrier protein] + Malonyl-[acyl-carrier protein] => 3-Oxotetradecanoyl-[acp]. Dodecanoyl-[acyl-carrier protein] + Malonyl-[acyl-carrier protein] <=> 3-Oxotetradecanoyl-[acp] + CO2 + Acyl-carrier protein (R04726, EC 2.3.1.179). Catalysed by 3-oxoacyl-[acyl-carrier-protein] synthase II: fabF1, BN6_21330, fabF3, BN6_33460.
* 3-Oxotetradecanoyl-[acp] <=> (3R)-3-Hydroxytetradecanoyl-[acyl-carrier protein]. (3R)-3-Hydroxytetradecanoyl-[acyl-carrier protein] + NADP+ <=> 3-Oxotetradecanoyl-[acp] + NADPH + H+ (R04566, EC 1.1.1.100). Catalysed by 3-oxoacyl-[acyl-carrier protein] reductase: fabG1, BN6_19360, BN6_59290, BN6_69910, BN6_61160, BN6_83720, fabG5, BN6_32300, BN6_34190, BN6_35950, BN6_82230, BN6_41050, BN6_61780.
* (3R)-3-Hydroxytetradecanoyl-[acyl-carrier protein] <=> trans-Tetradec-2-enoyl-[acp]. (3R)-3-Hydroxytetradecanoyl-[acyl-carrier protein] <=> trans-Tetradec-2-enoyl-[acp] + H2O (R04568, EC 4.2.1.59). Catalysed by 3-hydroxyacyl-[acyl-carrier-protein] dehydratase: BN6_32280, BN6_32290.
* Tetradecanoyl-[acp] + Malonyl-[acyl-carrier protein] => 3-Oxohexadecanoyl-[acp]. Tetradecanoyl-[acp] + Malonyl-[acyl-carrier protein] <=> 3-Oxohexadecanoyl-[acp] + CO2 + Acyl-carrier protein (R04968, EC 2.3.1.179). Catalysed by 3-oxoacyl-[acyl-carrier-protein] synthase II: fabF1, BN6_21330, fabF3, BN6_33460.
* 3-Oxohexadecanoyl-[acp] <=> (3R)-3-Hydroxypalmitoyl-[acyl-carrier protein]. (3R)-3-Hydroxypalmitoyl-[acyl-carrier protein] + NADP+ <=> 3-Oxohexadecanoyl-[acp] + NADPH + H+ (R04543, EC 1.1.1.100). Catalysed by 3-oxoacyl-[acyl-carrier protein] reductase: fabG1, BN6_19360, BN6_59290, BN6_69910, BN6_61160, BN6_83720, fabG5, BN6_32300, BN6_34190, BN6_35950, BN6_82230, BN6_41050, BN6_61780.
* (3R)-3-Hydroxypalmitoyl-[acyl-carrier protein] <=> trans-Hexadec-2-enoyl-[acp]. (3R)-3-Hydroxypalmitoyl-[acyl-carrier protein] <=> trans-Hexadec-2-enoyl-[acp] + H2O (R04544, EC 4.2.1.59). Catalysed by 3-hydroxyacyl-[acyl-carrier-protein] dehydratase: BN6_32280, BN6_32290.
* Hexadecanoic acid => Palmitoyl-CoA. ATP + Hexadecanoic acid + CoA <=> AMP + Palmitoyl-CoA + Diphosphate (R01280, EC 6.2.1.3). Catalysed by long-chain-fatty-acid---CoA ligase: BN6_21300, fadD15 (BN6_16370), BN6_48510, lcfB (BN6_39980), BN6_80900, BN6_63840, BN6_50250.
* Acyl-[acyl-carrier protein] + Malonyl-[acyl-carrier protein] => 3-Oxoacyl-[acyl-carrier protein]. Acyl-[acyl-carrier protein] + Malonyl-[acyl-carrier protein] <=> 3-Oxoacyl-[acyl-carrier protein] + CO2 + Acyl-carrier protein (R02768, EC 2.3.1.179). Catalysed by 3-oxoacyl-[acyl-carrier-protein] synthase II: fabF1, BN6_21330, fabF3, BN6_33460.
* 3-Oxoacyl-[acyl-carrier protein] <=> (3R)-3-Hydroxyacyl-[acyl-carrier protein]. (3R)-3-Hydroxyacyl-[acyl-carrier protein] + NADP+ <=> 3-Oxoacyl-[acyl-carrier protein] + NADPH + H+ (R02767, EC 1.1.1.100). Catalysed by 3-oxoacyl-[acyl-carrier protein] reductase: fabG1, BN6_19360, BN6_59290, BN6_69910, BN6_61160, BN6_83720, fabG5, BN6_32300, BN6_34190, BN6_35950, BN6_82230, BN6_41050, BN6_61780.
* (3R)-3-Hydroxyacyl-[acyl-carrier protein] <=> trans-2,3-Dehydroacyl-[acyl-carrier protein]. (3R)-3-Hydroxyacyl-[acyl-carrier protein] <=> trans-2,3-Dehydroacyl-[acyl-carrier protein] + H2O (R10208, EC 4.2.1.59). Catalysed by 3-hydroxyacyl-[acyl-carrier-protein] dehydratase: BN6_32280, BN6_32290.
* Hexadecanoyl-[acp] + Malonyl-[acyl-carrier protein] => 3-Oxostearoyl-[acp]. Hexadecanoyl-[acp] + Malonyl-[acyl-carrier protein] <=> 3-Oxostearoyl-[acp] + Acyl-carrier protein + CO2 (R07762, EC 2.3.1.179). Catalysed by 3-oxoacyl-[acyl-carrier-protein] synthase II: fabF1, BN6_21330, fabF3, BN6_33460.
* 3-Oxostearoyl-[acp] <=> (3R)-3-Hydroxyoctadecanoyl-[acyl-carrier protein]. 3-Oxostearoyl-[acp] + NADPH + H+ <=> (3R)-3-Hydroxyoctadecanoyl-[acyl-carrier protein] + NADP+ (R07763, EC 1.1.1.100). Catalysed by 3-oxoacyl-[acyl-carrier protein] reductase: fabG1, BN6_19360, BN6_59290, BN6_69910, BN6_61160, BN6_83720, fabG5, BN6_32300, BN6_34190, BN6_35950, BN6_82230, BN6_41050, BN6_61780.
* (3R)-3-Hydroxyoctadecanoyl-[acyl-carrier protein] <=> (2E)-Octadecenoyl-[acp]. (3R)-3-Hydroxyoctadecanoyl-[acyl-carrier protein] <=> (2E)-Octadecenoyl-[acp] + H2O (R07764, EC 2.3.1.-, 4.2.1.-). Catalysed by 3-hydroxyacyl-[acyl-carrier-protein] dehydratase: BN6_32280, BN6_32290.
* Long-chain fatty acid => Long-chain acyl-CoA. ATP + Long-chain fatty acid + CoA <=> AMP + Diphosphate + Long-chain acyl-CoA (R00390, EC 6.2.1.3). Catalysed by long-chain-fatty-acid---CoA ligase: BN6_21300, fadD15, BN6_48510, lcfB, BN6_80900, BN6_63840, BN6_50250.

Other genes on the map:
* acp1 (BN6_15730): Acyl carrier protein [K02078]
* BN6_21190: hypothetical protein [K02078]
* BN6_21350: hypothetical protein [K02078]
* BN6_45880: Acyl carrier domain containing protein [K02078]
* BN6_55050: Acyl carrier protein [K02078]
* acp2 (BN6_32230): Acyl carrier protein [K02078]
* acp3 (BN6_32390): Acyl carrier protein [K02078]
* acp4 (BN6_33450): Acyl carrier protein [K02078]

Modules complete in this genome:
* beta-Oxidation, acyl-CoA synthesis (M00086)
